A KEGG organism pathway
Organism: Gilliamella apis (Prokaryotes > Bacteria > other Gammaproteobacteria > Gilliamella)
Genes are placed on KEGG's reference pathway by orthology. The organism may not use every step.

Genes:
* secY (RAM11_00390): preprotein translocase subunit SecY [K03076]
* secE (RAM11_03250): preprotein translocase subunit SecE [K03073]
* secG (RAM11_11090): preprotein translocase subunit SecG [K03075]
* secD (RAM11_11530): protein translocase subunit SecD [K03072]
* secF (RAM11_11525): protein translocase subunit SecF [K03074]
* yajC (RAM11_11535): preprotein translocase subunit YajC [K03210]
* yidC (RAM11_11040): membrane protein insertase YidC [K03217]
* secA (RAM11_03735): preprotein translocase subunit SecA [K03070; EC 7.4.2.8]
* secB (RAM11_03405): protein-export chaperone SecB [K03071]
* ffh (RAM11_02500): signal recognition particle protein [K03106; EC 3.6.5.4]
* ftsY (RAM11_01070): signal recognition particle-docking protein FtsY [K03110]
* tatC (RAM11_04175): twin-arginine translocase subunit TatC [K03118]
* lepB (RAM11_10020): signal peptidase I [K03100; EC 3.4.21.89]
* lspA (RAM11_00980): signal peptidase II [K03101; EC 3.4.23.36]

This pathway is Protein export - Gilliamella apis.
KEGG pathway gaq03060
Class: Genetic Information Processing > Folding, sorting and degradation

The protein export is the active transport of proteins from the cytoplasm to the exterior of the cell, or to the periplasmic compartment in Gram-negative bacteria. The sec dependent pathway is the general protein export system that transports newly synthesized proteins into or across the cell membrane. The translocation channel is formed from a conserved trimeric membrane protein complex, called the Sec61/SecY complex. The twin-arginine translocation (Tat) pathway is another protein transport system that transports folded proteins in bacteria, archaea, and chloroplasts. Many Tat systems comprise three functionally different membrane proteins, TatA, TatB, and TatC, but TatA and TatE seem to have overlapping functions, with TatA having by far the more important role.
